Organism: Halomonas campaniensis. Proteins placed by automatic annotation (unreviewed entries).

Sub-pathway: FAD from FMN
Step 1 of 1: FAD synthase (EC 2.7.7.2); riboflavin kinase (EC 2.7.1.26). Genes: JI62_22120 (A0A246RVZ3), BDK63_002721 (A0A7W5PBL5)
  FMN + ATP + H(+) = FAD + diphosphate [RHEA:17237]
  riboflavin + ATP = FMN + ADP + H(+) [RHEA:14357]

Pathway: FAD biosynthesis (cofactor biosynthesis) in Halomonas campaniensis.
